Reactions with no subsystem in Oceanobacillus sojae SK 2
Subsystem of EMBL GEMs Oceanobacillus sojae SK 2, a genome-scale metabolic model of Oceanobacillus sojae SK 2. It holds 26 reactions and 22 genes.

1. Alcohol dehydrogenase (propanol), EC 1.1.1.202
   NAD+ + 1-Propanol <-> H+ + NADH + Propanal  (cytosol)
   Genes: WP_077601805.1

2. 3 hydroxyacyl CoA dehydratase  3 hydroxydodecanoyl CoA
   (S)-3-Hydroxydodecanoyl-CoA <-> H2O + Trans Dodec 2 enoyl CoA  (cytosol)
   Genes: WP_077601390.1 or WP_077603209.1

3. NAD(P)H-flavin oxidoreductase, EC 1.5.1.39
   Reduced FMN + NADP+ -> FMN + H+ + NADPH  (cytosol)
   Genes: WP_077603406.1 or WP_077605000.1

4. Glutaredoxin reductase, EC 1.8.4.2
   Glutaredoxin (oxidized) + 2 Reduced glutathione -> Glutaredoxin (reduced) + Oxidized glutathione  (cytosol)
   Genes: WP_077602945.1

5. SCYSSL
   2 Reduced glutathione + S-Sulfo-L-cysteine <-> L-Cysteine + Oxidized glutathione + H+ + Sulfite  (cytosol)

6. Cysteine lyase (nadph)
   L-Cysteine + H+ + NADPH -> L-Alanine + Hydrogen sulfide + NADP+  (cytosol)
   Genes: WP_077603865.1

7. Biomass reaction
   0.000215957 10-Formyltetrahydrofolate + 0.497466 L-Alanine + 0.000215957 S-Adenosyl-L-methionine + 0.286451 L-Arginine + 0.233442 L-Asparagine + 0.233442 L-Aspartate + 52.4155 ATP + 0.00504062 Calcium + 0.00504062 Chloride + 0.000557809 CoA + 9.68419e-05 Co2+ + 0.129292 CTP + 0.000686609 Cu2+ + 0.0886878 L-Cysteine + 0.0253397 DATP + 0.0261638 DCTP + 0.0261638 DGTP + 0.0253397 DTTP + 0.000215957 FAD + 0.00650293 Fe2+ + 0.00756142 Fe3+ + 0.254849 L-Glutamine + 0.254849 L-Glutamate + 0.59329 Glycine + 0.208303 GTP + 47.0666 H2O + 0.0917461 L-Histidine + 0.281354 L-Isoleucine + 0.189029 Potassium + 0.436303 L-Leucine + 0.332324 L-Lysine + 0.148832 L-Methionine + 0.00840103 Magnesium + 0.000215957 5,10-Methylenetetrahydrofolate + 0.000669178 Mn2+ + 9.68419e-05 Menaquinol 8 + 0.00177318 NAD+ + 0.000432883 NADP+ + 0.179414 L-Phenylalanine + 0.214074 L-Proline + 0.000215957 Pyridoxal 5'-phosphate + 0.000215957 Riboflavin + 0.208977 L-Serine + 0.004201 Sulfate + 0.000215957 5,6,7,8-Tetrahydrofolate + 0.000215957 Thiamine diphosphate + 0.245675 L-Threonine + 0.0550478 L-Tryptophan + 0.133541 L-Tyrosine + 0.0968419 Undecaprenyl-diphospho-N-acetylmuramoyl-(N-acetylglucosamine)-L-ala-D-glu-meso-2,6-diaminopimeloyl-D-ala-D-ala + 0.139553 UTP + 0.409798 L-Valine + 0.000330231 Zinc -> 52.2462 ADP + 52.2462 H+ + 52.242 Phosphate + 0.749462 Diphosphate  (cytosol)

8. O succinylhomoserine lyase  L cysteine
   L-Cysteine + O-Succinyl-L-homoserine -> H+ + Succinate + L Cystathionine  (cytosol)
   Genes: WP_077603258.1

9. Cystathionine g lyase
   H2O + L Cystathionine -> 2-Oxobutanoate + L-Cysteine + Ammonium  (cytosol)
   Genes: WP_077601596.1

10. Cystathionine b lyase
   H2O + L Cystathionine -> L-Homocysteine + Ammonium + Pyruvate  (cytosol)
   Genes: WP_077601596.1

11. Glutathione peroxidase
   Oxidized glutathione + 2 H2O <-> 2 Reduced glutathione + Hydrogen peroxide  (extracellular space)
   Genes: WP_077604419.1

12. 3 hydroxyacyl CoA dehydrogenase  acetoacetyl CoA
   Acetoacetyl-CoA + H+ + NADH <-> NAD+ + S 3 Hydroxybutyryl CoA  (cytosol)
   Genes: WP_077602037.1 or WP_077602290.1

13. 3 hydroxyacyl CoA dehydratase  3 hydroxybutanoyl CoA
   S 3 Hydroxybutyryl CoA <-> Crotonoyl-CoA + H2O  (cytosol)
   Genes: WP_077601390.1 or WP_077603209.1

14. IMP cyclohydrolase, EC 3.5.4.10
   5-Formamido-1-(5-phospho-D-ribosyl)imidazole-4-carboxamide -> H2O + IMP  (cytosol)
   Genes: WP_077603816.1

15. Acetohydroxy acid isomeroreductase, EC 1.1.1.86
   (S)-2-Acetolactate + H+ + NADPH -> (R)-2,3-Dihydroxy-3-methylbutanoate + NADP+  (cytosol)
   Genes: WP_077601858.1

16. 3-ketoacyl-CoA thiolase, EC 2.3.1.9
   3-Oxohexanoyl-CoA + CoA -> Acetyl-CoA + Butanoyl-CoA  (cytosol)
   Genes: WP_077601831.1

17. Hydroxymethylglutaryl CoA synthase (ir), EC 2.3.3.10
   Acetoacetyl-CoA + Acetyl-CoA + H2O -> CoA + H+ + Hydroxymethylglutaryl CoA  (cytosol)
   Genes: WP_077600888.1

18. Hydroxymethylglutaryl CoA reductase (ir), EC 1.1.1.34
   2 H+ + 2 NADPH + Hydroxymethylglutaryl CoA -> CoA + 2 NADP+ + R Mevalonate  (cytosol)
   Genes: WP_077605009.1

19. 3-ketoacyl-CoA thiolase, EC 2.3.1.9
   3-Oxooctanoyl-CoA + CoA -> Acetyl-CoA + Hexanoyl-CoA (n-C6:0CoA)  (cytosol)
   Genes: WP_077601831.1

20. 3-ketoacyl-CoA thiolase, EC 2.3.1.9
   3-Oxodecanoyl-CoA + CoA -> Acetyl-CoA + Octanoyl-CoA (n-C8:0CoA)  (cytosol)
   Genes: WP_077601831.1

21. 3-ketoacyl-CoA thiolase, EC 2.3.1.9
   3-Oxododecanoyl-CoA + CoA -> Acetyl-CoA + Decanoyl-CoA (n-C10:0CoA)  (cytosol)
   Genes: WP_077601831.1

22. 3-ketoacyl-CoA thiolase, EC 2.3.1.9
   3-Oxotetradecanoyl-CoA + CoA -> Acetyl-CoA + Dodecanoyl-CoA (n-C12:0CoA)  (cytosol)
   Genes: WP_077601831.1

23. 3-ketoacyl-CoA thiolase, EC 2.3.1.9
   3-Oxohexadecanoyl-CoA + CoA -> Acetyl-CoA + Tetradecanoyl-CoA (n-C14:0CoA)  (cytosol)
   Genes: WP_077601831.1

24. Nicotinate phosphoribosyltransferase
   Nicotinate D-ribonucleotide + Diphosphate <-> H+ + Nicotinate + 5-Phospho-alpha-D-ribose 1-diphosphate  (cytosol)
   Genes: WP_077604654.1

25. Phosphoglycerate kinase
   3-Phospho-D-glyceroyl phosphate + ADP <-> 3-Phospho-D-glycerate + ATP  (cytosol)
   Genes: WP_077601984.1

26. Phosphoglycerate mutase, EC 5.4.2.12
   3-Phospho-D-glycerate <-> D-Glycerate 2-phosphate  (cytosol)
   Genes: WP_077601986.1 or WP_077604187.1 or WP_077604682.1

Genes: WP_077601805.1, WP_077603865.1, WP_077601596.1, WP_077601390.1, WP_077603209.1, WP_077603406.1, WP_077605000.1, WP_077602945.1, WP_077604419.1, WP_077602037.1, WP_077602290.1, WP_077605009.1, WP_077600888.1, WP_077603816.1, WP_077601858.1, WP_077601831.1, WP_077604654.1, WP_077601984.1, WP_077601986.1, WP_077604187.1, WP_077604682.1, WP_077603258.1